Monobactam biosynthesis - Blautia pseudococcoides
KEGG pathway byl00261
Organism: Blautia pseudococcoides (Prokaryotes > Bacteria > Clostridia > Blautia)
The steps and any description are KEGG's general ones. This genome's genes are matched to them by orthology.
Class: Metabolism > Biosynthesis of other secondary metabolites

Monobactams are beta-lactam antibiotics containing a monocyclic beta-lactam nucleus, which is structurally different from penicillin and cephalosporin core structures with another fused ring. This diagram shows biosynthesis of nocardicin A, a naturally occurring monobactam, via the pentapeptide formed by condensation of L-4-hydroxyphenylglycine (L-pHPG), L-arginine and L-serine. Other naturally occurring monobactams are also shown but the biosynthetic pathway is not yet fully characterized. Sulfazecin and other 3-aminomonobactamic acid derivatives are derived from serine or threonine, and tabtoxinine-beta-lactam is a phytotoxin. Aztreonam, a synthetic monobactam originally isolated as SQ 26,180 from Chromobacterium violaceum, is the first clinically used monobactam.

Reactions:
  L-Aspartate => 4-Phospho-L-aspartate. ATP + L-Aspartate <=> ADP + 4-Phospho-L-aspartate (R00480, EC 2.7.2.4). Catalysed by aspartate kinase: A4V09_04950, A4V09_12110.
  Pyruvate + L-Aspartate 4-semialdehyde => (2S,4S)-4-Hydroxy-2,3,4,5-tetrahydrodipicolinate. L-Aspartate 4-semialdehyde + Pyruvate <=> (2S,4S)-4-Hydroxy-2,3,4,5-tetrahydrodipicolinate + H2O (R10147, EC 4.3.3.7). Catalysed by 4-hydroxy-tetrahydrodipicolinate synthase: A4V09_07680, A4V09_22715.
  (2S,4S)-4-Hydroxy-2,3,4,5-tetrahydrodipicolinate => 2,3,4,5-Tetrahydrodipicolinate. 2,3,4,5-Tetrahydrodipicolinate + NAD+ + H2O <=> (2S,4S)-4-Hydroxy-2,3,4,5-tetrahydrodipicolinate + NADH + H+ (R04198, EC 1.17.1.8). Catalysed by 4-hydroxy-tetrahydrodipicolinate reductase: A4V09_22720.
  (2S,4S)-4-Hydroxy-2,3,4,5-tetrahydrodipicolinate => 2,3,4,5-Tetrahydrodipicolinate. 2,3,4,5-Tetrahydrodipicolinate + NADP+ + H2O <=> (2S,4S)-4-Hydroxy-2,3,4,5-tetrahydrodipicolinate + NADPH + H+ (R04199, EC 1.17.1.8). Catalysed by 4-hydroxy-tetrahydrodipicolinate reductase: A4V09_22720.

Other genes on the map:
  A4V09_04395: aspartate-semialdehyde dehydrogenase [K00133; EC 1.2.1.11]
